Organism: Candidatus Accumulibacter cognatus. Proteins placed by automatic annotation (unreviewed entries).

Member: cytochrome-c oxidase (EC 7.1.1.9). Genes: ctaD_2 (AW06_001175, A0A080MB44), AW06_001069 (A0A080MB81)
  4 Fe(II)-[cytochrome c] + O2 + 8 H(+)(in) = 4 Fe(III)-[cytochrome c] + 2 H2O + 4 H(+)(out) [RHEA:11436]
Other members. Genes: ccoP (AW06_001072, A0A080M8X8)

Pathway: oxidative phosphorylation (energy metabolism) in Candidatus Accumulibacter cognatus.
